Transport, extracellular in Mycobacterium kyorinense E861
Subsystem of EMBL GEMs Mycobacterium kyorinense E861, a genome-scale metabolic model of Mycobacterium kyorinense E861. It holds 26 reactions and 13 genes.
The model file names no subsystems; reactions are grouped by the subsystem or pathway that their identifiers have in BiGG, VMH, KEGG or MetaCyc, so a group may be only a fragment of its pathway.

1. Acetaldehyde reversible transport
   Acetaldehyde [extracellular space] <=> Acetaldehyde [cytosol]
   Genes: none (spontaneous)

2. N-acetylneuraminate proton symport
   N-Acetylneuraminate [extracellular space] + H+ [extracellular space] => N-Acetylneuraminate [cytosol] + H+ [cytosol]
   Genes: WP_065016444.1

3. L arganine reversible transport via proton symport
   L-Arginine [extracellular space] + H+ [extracellular space] => L-Arginine [cytosol] + H+ [cytosol]
   Genes: WP_065013873.1

4. ARGtiDF
   L-Arginine [extracellular space] <=> L-Arginine [cytosol]
   Genes: WP_082969297.1

5. CAATPS
   ATP [cytosol] + 2 Calcium [cytosol] + H2O [cytosol] => ADP [cytosol] + Phosphate [cytosol] + 2 Calcium [extracellular space] + H+ [extracellular space]
   Genes: WP_065013459.1

6. Lysine/Cadaverine antiporter
   1,5-Diaminopentane [cytosol] + H+ [extracellular space] + L-Lysine [extracellular space] => H+ [cytosol] + L-Lysine [cytosol] + 1,5-Diaminopentane [extracellular space]

7. LYStiDF
   L-Lysine [extracellular space] <=> L-Lysine [cytosol]
   Genes: WP_082969297.1

8. CO2 transporter via diffusion
   CO2 [extracellular space] <=> CO2 [cytosol]
   Genes: none (spontaneous)

9. Cytidine transport in via sodium symport
   Cytidine [extracellular space] + Sodium [extracellular space] => Cytidine [cytosol] + Sodium [cytosol]

10. Deoxyadenosine transport in via proton symport
   Deoxyadenosine [extracellular space] + H+ [extracellular space] => Deoxyadenosine [cytosol] + H+ [cytosol]

11. M-diaminopimelic acid ABC transport
   ATP [cytosol] + H2O [cytosol] + Meso-2,6-Diaminoheptanedioate [extracellular space] => Meso-2,6-Diaminoheptanedioate [cytosol] + ADP [cytosol] + H+ [cytosol] + Phosphate [cytosol]

12. D lactate transport via proton symport
   H+ [extracellular space] + D-Lactate [extracellular space] <=> H+ [cytosol] + D-Lactate [cytosol]

13. Ethanolamine transport via diffusion  extracellular
   Ethanolamine [extracellular space] <=> Ethanolamine [cytosol]

14. H2O transport via diffusion
   H2O [extracellular space] <=> H2O [cytosol]
   Genes: none (spontaneous)

15. H2St
   Hydrogen sulfide [extracellular space] <=> Hydrogen sulfide [cytosol]
   Genes: none (spontaneous)

16. Potassium reversible transport  via proton symport
   H+ [extracellular space] + Potassium [extracellular space] => H+ [cytosol] + Potassium [cytosol]
   Genes: WP_065013949.1

17. L lactate reversible transport via proton symport
   H+ [extracellular space] + L-Lactate [extracellular space] <=> H+ [cytosol] + L-Lactate [cytosol]
   Genes: WP_082969566.1

18. Methanol diffusion
   Methanol [extracellular space] <=> Methanol [cytosol]

19. L methionine reversible transport via proton symport
   H+ [extracellular space] + L-Methionine [extracellular space] <=> H+ [cytosol] + L-Methionine [cytosol]

20. Sodium proton antiporter  HNA is 11
   Sodium [cytosol] + H+ [extracellular space] => H+ [cytosol] + Sodium [extracellular space]
   Genes: WP_065014222.1 or WP_065014223.1 or WP_065014224.1 or WP_065015508.1 or WP_065016707.1 or WP_082969543.1

21. Ammonia reversible transport
   Ammonium [extracellular space] <=> Ammonium [cytosol]
   Genes: none (spontaneous)

22. O2 transport  diffusion
   O2 [extracellular space] <=> O2 [cytosol]
   Genes: none (spontaneous)

23. Ornithine transport via diffusion
   Ornithine [extracellular space] <=> Ornithine [cytosol]
   Genes: WP_082969297.1

24. L proline reversible transport via proton symport
   H+ [extracellular space] + L-Proline [extracellular space] <=> H+ [cytosol] + L-Proline [cytosol]
   Genes: WP_082969320.1

25. Pyruvate transport in via proton symport
   H+ [extracellular space] + Pyruvate [extracellular space] <=> H+ [cytosol] + Pyruvate [cytosol]
   Genes: WP_082969566.1

26. Urea transport via facilitate diffusion
   Urea [extracellular space] <=> Urea [cytosol]

Genes: WP_065016444.1, WP_065013873.1, WP_082969297.1, WP_065013459.1, WP_065013949.1, WP_082969566.1, WP_065014222.1, WP_065014223.1, WP_065014224.1, WP_065015508.1, WP_065016707.1, WP_082969543.1, WP_082969320.1